A KEGG organism pathway
Organism: Candidatus Ornithobacterium hominis (Prokaryotes > Bacteria > Bacteroidota > Ornithobacterium)
The steps and any description are KEGG's general ones. This genome's genes are matched to them by orthology.
Only part of this genome's gene assignments is listed here.

[Genes]
- Bacteroidales_small_SRP (MSHRCOH1_02040): signal recognition particle 4.5S RNA [K01983]
- Bacteria_small_SRP (MSHRCOH1_02045): signal recognition particle 4.5S RNA [K01983]
- secA (MSHRCOH1_05470): preprotein translocase subunit SecA [K03070; EC 7.4.2.8]
- secE (MSHRCOH1_01915): preprotein translocase subunit SecE [K03073]
- secG (MSHRCOH1_07545): preprotein translocase subunit SecG [K03075]
- secY (MSHRCOH1_07395): preprotein translocase subunit SecY [K03076]
- lepB (MSHRCOH1_08390): signal peptidase I [K03100; EC 3.4.21.89]
- ffh (MSHRCOH1_02705): signal recognition particle subunit SRP54 [K03106; EC 3.6.5.4]
- ftsY (MSHRCOH1_06540): fused signal recognition particle receptor [K03110]
- tatA (MSHRCOH1_00665): sec-independent protein translocase protein TatA [K03116]
- tatA (MSHRCOH1_03080): sec-independent protein translocase protein TatA [K03116]
- tatC (MSHRCOH1_04380): sec-independent protein translocase protein TatC [K03118]
- yajC (MSHRCOH1_06230): preprotein translocase subunit YajC [K03210]
- yidC (MSHRCOH1_02030): YidC/Oxa1 family membrane protein insertase [K03217]
- secDF (MSHRCOH1_03075): SecD/SecF fusion protein [K12257]

Name of this pathway: Protein export - Candidatus Ornithobacterium hominis
KEGG pathway ohm03060
Class: Genetic Information Processing > Folding, sorting and degradation
